Hexose metabolism in Jannaschia aquimarina

Class: Carbohydrate metabolism. Proteins placed by automatic annotation (unreviewed entries).

Other members. Genes: galM (jaqu_38570, A0A0D1CIK7)
